suberin monomers biosynthesis

Organism: Zea mays M37W
Source: MaizeGDB_E2P2_M37W E2P2 pathway table (computationally predicted pathway/genome database)

Identifier: PWY-1121
Pathway class: Metabolic Clusters; Plant Cell Structures
Linked pathways: docosanoyl-CoA -> very long chain fatty acid biosynthesis II; palmitoyl-CoA -> palmitate biosynthesis II (bacteria and plants); oleoyl-CoA -> oleate biosynthesis I (plants); L-phenylalanine -> L-phenylalanine biosynthesis II
Evidence in the reference record: experimental
References: PMID 19525321

Summary (from the reference record of this pathway):
Suberin is a polymeric plant cell wall constituent mainly found in the epidermal tissues of underground plant parts. Suberin consists of two domains, a polyaromatic and a polyaliphatic domain. The polyaromatics are predominately located within the primary cell wall, and the polyaliphatics are located between the primary cell wall and the plasmalemma. The two domains are supposed to be cross-linked. The exact qualitative and quantitative composition of suberin monomers varies in different species. The major monomers found in the potato tuber polyaliphatics are ω-hydroxyacids (mainly 18-hydroxyoleate) and α,ω-diacids (mainly octadecenedioate). The monomers of the polyaromatics are hydroxycinnamic acids and derivatives. N-feruloyltyramine is a major aromatic monomer found in suberized potato tubers. In addition to the aromatics and aliphatics components, glycerol has been reported a major suberin component in potato. The role of glycerol is proposed to interlink aliphatic monomers, and possibly also to link polyaliphatics to polyaromatics, during suberin polymer assembly. The polymerization step of aromatic monomers has been shown to involve a peroxidase reaction. Note that the biosynthesis of suberin aliphatic monomers shares the same upstream reactions with cutin biosynthesis, and the biosynthesis of aromatics shares the same upstream reactions with lignin biosynthesis. Although both suberin and cutin contain aliphatic monomers, suberin differs from cutin by the chain length of aliphatic monomers, which can range from C16 to C32. The pathway depicted here represents the biosynthesis of the major suberin monomers, namely 18-hydroxyoleate, octadecenedioate, and N-feruloyltyramine, characterized in potato, as well as very long chain aliphatic monomers found in many plants.

Reaction steps:
1. L-phenylalanine => trans-cinnamate + ammonium (EC 4.3.1.25, 4.3.1.24; PHENYLALANINE-AMMONIA-LYASE-RXN)
   no enzyme is linked to this step in the database
2. H+ + trans-cinnamate + dioxygen + NADPH => H2O + NADP+ + 4-coumarate (EC 1.14.13.11; TRANS-CINNAMATE-4-MONOOXYGENASE-RXN)
   no enzyme is linked to this step in the database
3. H+ + 4-coumarate + NADPH + dioxygen => trans-caffeate + H2O + NADP+ (EC 1.14.14.96; RXN-1103)
   no enzyme is linked to this step in the database
4. trans-caffeate + coenzyme A + ATP => (E)-caffeoyl-CoA + AMP + diphosphate (EC 6.2.1.12; RXN-1126)
   enzyme: 4-coumarate--CoA ligase, encoded by Zm00032ab002650, Zm00032ab004640, Zm00032ab042350, Zm00032ab066590, Zm00032ab183700, Zm00032ab194290, Zm00032ab241600, Zm00032ab311400, Zm00032ab378310, Zm00032ab406170, Zm00032ab420590
5. S-adenosyl-L-methionine + (E)-caffeoyl-CoA => H+ + feruloyl-CoA + S-adenosyl-L-homocysteine (EC 2.1.1.104; CAFFEOYL-COA-O-METHYLTRANSFERASE-RXN)
   enzyme: caffeoyl-CoA O-methyltransferase, encoded by Zm00032ab104980, Zm00032ab206210, Zm00032ab206220, Zm00032ab273280, Zm00032ab283040, Zm00032ab391540, Zm00032ab434790
6. S-adenosyl-L-methionine + trans-caffeate => H+ + ferulate + S-adenosyl-L-homocysteine (EC 2.1.1.68; RXN-1104)
   enzyme: caffeate O-methyltransferase, encoded by Zm00032ab177730
   follows step 3
7. ferulate + ATP + coenzyme A => feruloyl-CoA + AMP + diphosphate (EC 6.2.1.34; 6.2.1.34-RXN)
   no enzyme is linked to this step in the database
8. feruloyl-CoA + tyramine => H+ + N-feruloyltyramine + coenzyme A (EC 2.3.1.110; TYRAMINE-N-FERULOYLTRANSFERASE-RXN)
   no enzyme is linked to this step in the database
   follows step 5
9. oleoyl-CoA + H2O => H+ + oleate + coenzyme A (EC 3.1.2.2; RXN-9666)
   enzyme: palmitoyl-CoA hydrolase, encoded by Zm00032ab106170, Zm00032ab149430, Zm00032ab448840
10. oleate + dioxygen + a reduced [NADPH-hemoprotein reductase] => 18-hydroxyoleate + an oxidized [NADPH-hemoprotein reductase] + H2O (EC 1.14.14.80; RXN-16400)
   no enzyme is linked to this step in the database
11. 18-hydroxyoleate + NADP+ => 18-oxo-oleate + NADPH + H+ (EC 1.1.1; RXN-16416)
   no enzyme is linked to this step in the database
12. 18-oxo-oleate + NADP+ + H2O => α,ω-9Z-octadecenedioate + NADPH + 2 H+ (EC 1.2.1; RXN-16417)
   no enzyme is linked to this step in the database
13. α,ω-9Z-octadecenedioate + coenzyme A + ATP => ω-carboxy-(9Z)-octadec-9-enoyl-CoA + diphosphate + AMP (EC 6.2.1.3; RXN-16418)
   no enzyme is linked to this step in the database
14. palmitoyl-CoA + H2O => H+ + palmitate + coenzyme A (EC 3.1.2.2; PALMITOYL-COA-HYDROLASE-RXN)
   no enzyme is linked to this step in the database
15. palmitate + dioxygen + a reduced [NADPH-hemoprotein reductase] => 16-hydroxypalmitate + an oxidized [NADPH-hemoprotein reductase] + H2O (EC 1.14.14.80; RXN-16398)
   no enzyme is linked to this step in the database
16. 16-hydroxypalmitate + coenzyme A + ATP => 16-hydroxypalmitoyl-CoA + diphosphate + AMP (EC 6.2.1.3; RXN-16389)
   enzyme: long-chain-fatty-acid--CoA ligase, encoded by Zm00032ab085960, Zm00032ab097160, Zm00032ab122070, Zm00032ab156530, Zm00032ab161100, Zm00032ab161270, Zm00032ab162600, Zm00032ab202280, Zm00032ab203220, Zm00032ab207740, Zm00032ab208830, Zm00032ab337220, Zm00032ab381330, Zm00032ab392550, Zm00032ab422160, Zm00032ab426090, Zm00032ab435860, Zm00032ab453840
17. docosanoyl-CoA + NADPH + dioxygen + H+ => 22-hydroxy-docosanoyl-CoA + NADP+ + H2O (EC 1.14.13; RXN-12155)
   no enzyme is linked to this step in the database
18. 22-hydroxy-docosanoyl-CoA + NADP+ => 22-oxo-docosanoyl-CoA + NADPH + H+ (EC 1.1.1; RXN-12156)
   no enzyme is linked to this step in the database
19. 22-oxo-docosanoyl-CoA + NADP+ + H2O => 22-carboxy-docosanoyl-CoA + NADPH + 2 H+ (EC 1.2.1; RXN-12157)
   no enzyme is linked to this step in the database

Genes (40): Zm00032ab002650, Zm00032ab004640, Zm00032ab042350, Zm00032ab066590, Zm00032ab183700, Zm00032ab194290, Zm00032ab241600, Zm00032ab311400, Zm00032ab378310, Zm00032ab406170, Zm00032ab420590, Zm00032ab104980, Zm00032ab206210, Zm00032ab206220, Zm00032ab273280, Zm00032ab283040, Zm00032ab391540, Zm00032ab434790, Zm00032ab177730, Zm00032ab106170, Zm00032ab149430, Zm00032ab448840, Zm00032ab085960, Zm00032ab097160, Zm00032ab122070, Zm00032ab156530, Zm00032ab161100, Zm00032ab161270, Zm00032ab162600, Zm00032ab202280, Zm00032ab203220, Zm00032ab207740, Zm00032ab208830, Zm00032ab337220, Zm00032ab381330, Zm00032ab392550, Zm00032ab422160, Zm00032ab426090, Zm00032ab435860, Zm00032ab453840
